RNA processing > pre-mRNA splicing > U2-type-intron-specific major spliceosome > U1 small nuclear ribonucleoprotein particle (snRNP) > accessory protein activities > pre-mRNA-processing protein (PRP40C)
Malus domestica, MapMan bin assignment (PLAZA 5.0)

Identifier: 16.2.1.1.5.5
Parent bin: RNA processing > pre-mRNA splicing > U2-type-intron-specific major spliceosome > U1 small nuclear ribonucleoprotein particle (snRNP) > accessory protein activities

Genes assigned to this bin (3):
- MD13G1007900
- MD16G1000200
- MD13G1008000
